Pathway: mRNA surveillance pathway - Halorubrum ruber
KEGG pathway hss03015
Organism: Halorubrum ruber (Prokaryotes > Archaea > Methanobacteriota > Halorubrum)
Genes are placed on KEGG's reference pathway by orthology. The organism may not use every step.
Class: Genetic Information Processing > Translation

The mRNA surveillance pathway is a quality control mechanism that detects and degrades abnormal mRNAs. These pathways include nonsense-mediated mRNA decay (NMD), nonstop mRNA decay (NSD), and no-go decay (NGD). NMD is a mechanism that eliminates mRNAs containing premature translation-termination codons (PTCs). In vertebrates, PTCs trigger efficient NMD when located upstream of an exon junction complex (EJC). Upf3, together with Upf1 and Upf2, may signal the presence of the PTC to the 5'end of the transcript, resulting in decapping and rapid exonucleolytic digestion of the mRNA. In the NSD pathway, which targets mRNAs lacking termination codons, the ribosome is believed to translate through the 3' untranslated region and stall at the end of the poly(A) tail. NSD involves an eRF3-like protein, Ski7p, which is hypothesized to bind the empty A site of the ribosome and recruit the exosome to degrade the mRNA from the 3' end. NGD targets mRNAs with stalls in translation elongation for endonucleolytic cleavage in a process involving the Dom34 and Hbs1 proteins.

Genes
* prf1 (J7656_00285): peptide chain release factor aRF-1 [K03265]
* J7656_05305: mRNA surveillance protein pelota [K06965]
